Organism: Saliniradius amylolyticus HMF8227, genome GCF_003143555.1 (Gammaproteobacteria); 4 of 10 orthologous groups of one pathway present.

- AcoB, Pyruvate/2-oxoglutarate/acetoin dehydrogenase complex, dehydrogenase (E1) component, beta subunit (COG0022; EC 1.2.4.1): HMF8227_RS06980 (WP_109339490.1, 325 aa)
  N(6)-[(R)-lipoyl]-L-lysyl-[protein] + pyruvate + H(+) = N(6)-[(R)-S(8)-acetyldihydrolipoyl]-L-lysyl-[protein] + CO2
- AceF, Pyruvate/2-oxoglutarate dehydrogenase complex, dihydrolipoamide acyltransferase (E2) component (COG0508; EC 2.3.1.12): HMF8227_RS06380 (WP_109339378.1, 518 aa), HMF8227_RS06985 (WP_109339491.1, 531 aa), HMF8227_RS12170 (WP_109340433.1, 664 aa)
  N(6)-[(R)-dihydrolipoyl]-L-lysyl-[protein] + acetyl-CoA = N(6)-[(R)-S(8)-acetyldihydrolipoyl]-L-lysyl-[protein] + CoA
- AcoA, TPP-dependent pyruvate or acetoin dehydrogenase subunit alpha (COG1071; EC 1.2.4.1): HMF8227_RS06975 (WP_109339489.1, 394 aa)
  N(6)-[(R)-lipoyl]-L-lysyl-[protein] + pyruvate + H(+) = N(6)-[(R)-S(8)-acetyldihydrolipoyl]-L-lysyl-[protein] + CO2
- AceE, Pyruvate dehydrogenase complex, dehydrogenase (E1) component (COG2609; EC 1.2.4.1): HMF8227_RS12175 (WP_109340434.1, 890 aa)
  N(6)-[(R)-lipoyl]-L-lysyl-[protein] + pyruvate + H(+) = N(6)-[(R)-S(8)-acetyldihydrolipoyl]-L-lysyl-[protein] + CO2
Not found in this genome: PorA (COG0674), PorB (COG1013), PorG (COG1014), PorD (COG1144), PflD (COG1882), PDC1 (COG3961)

Pathway or system: Pyruvate oxidation.
